RNA polymerase - Thermosphaera aggregans
KEGG pathway tag03020
Organism: Thermosphaera aggregans (Prokaryotes > Archaea > Thermoproteota > Thermosphaera)
The steps and any description are KEGG's general ones. This genome's genes are matched to them by orthology.
Class: Genetic Information Processing > Transcription

Genes:
- DNA-directed RNA polymerase (Tagg_1407): DNA-directed RNA polymerase, subunit B' [K13798; EC 2.7.7.6]
- Tagg_1406: DNA-directed RNA polymerase, subunit A' [K03041; EC 2.7.7.6]
- Tagg_1405: DNA-directed RNA polymerase, subunit A' [K03042; EC 2.7.7.6]
- Tagg_1394: DNA-directed RNA polymerase, subunit [K03047; EC 2.7.7.6]
- [EC:2.7.7.6]
- Tagg_1375: DNA-directed RNA polymerase, subunit E' [K03049; EC 2.7.7.6]
- Tagg_0029: RNA polymerase Rpb4 [K03051; EC 2.7.7.6]
- Tagg_1285: hypothetical protein [K03052; EC 2.7.7.6]
- Tagg_1408: DNA-directed RNA polymerase, subunit H [K03053; EC 2.7.7.6]
- Tagg_0168: RNA polymerase Rpb6 [K03055; EC 2.7.7.6]
- Tagg_1390: DNA-directed RNA polymerase, subunit N [K03058; EC 2.7.7.6]
- Tagg_1171: hypothetical protein [K03059; EC 2.7.7.6]
- Tagg_0836: hypothetical protein [K00960; EC 2.7.7.6]
